Transport, Outer Membrane in Bacillus xerothermodurans ATCC 27380
Subsystem of EMBL GEMs Bacillus xerothermodurans ATCC 27380, a genome-scale metabolic model of Bacillus xerothermodurans ATCC 27380. It holds 18 reactions and 2 genes.
The model file names no subsystems; reactions are grouped by the subsystem or pathway that their identifiers have in BiGG, VMH, KEGG or MetaCyc, so a group may be only a fragment of its pathway.

- 2-Dehydro-D-gluconate [extracellular space] ⇌ 2-Dehydro-D-gluconate [periplasm]. Ketogluconate transport via diffusion  extracellular to periplasm, no gene assigned.
- 3-Methylbutanoic acid [extracellular space] ⇌ 3-Methylbutanoic acid [periplasm]. 3-methylbutanoic acid transport via diffusion (extracellular to periplasm), encoded by WP_089201314.1.
- 3-Oxoadipate [extracellular space] ⇌ 3-Oxoadipate [periplasm]. 3OXOADPt LPAREN ex RPAREN, no gene assigned.
- 4-Hydroxybenzaldehyde [extracellular space] ⇌ 4-Hydroxybenzaldehyde [periplasm]. 4-hydroxybenzaldehyde transport via diffusion (extracellular to periplasm), encoded by WP_089201314.1.
- Arsenate [extracellular space] ⇌ Arsenate [periplasm]. Arsenate transporter (extracellular to periplasm), encoded by WP_089201314.1.
- Butanol [extracellular space] ⇌ Butanol [periplasm]. Butanol transport via diffusion (extracellular to periplasm), encoded by WP_089201314.1.
- Benzaldehyde [periplasm] ⇌ Benzaldehyde [extracellular space]. Benzaldehyde transport via diffusion (Extra-organism to periplasm), encoded by WP_089201314.1.
- Benzoate [extracellular space] ⇌ Benzoate [periplasm]. Benzoate transport via diffusion (extracellular to periplasm), encoded by WP_089201314.1.
- Chromate [extracellular space] ⇌ Chromate [periplasm]. Cromate transport via diffusion (extracellular to periplasm), encoded by WP_089201314.1.
- Deoxyadenosine [extracellular space] ⇌ Deoxyadenosine [periplasm]. Deoxyadenosine transport via diffusion (extracellular to periplasm), no gene assigned.
- Deoxycytidine [extracellular space] ⇌ Deoxycytidine [periplasm]. Deoxycytidine transport via diffusion (extracellular to periplasm), no gene assigned.
- Deoxyuridine [extracellular space] ⇌ Deoxyuridine [periplasm]. Deoxyuridine transport via diffusion (extracellular to periplasm), no gene assigned.
- Guanine [extracellular space] ⇌ Guanine [periplasm]. Guanine transport via diffusion (extracellular to periplasm), encoded by WP_089201314.1.
- 4-Hydroxyphenylacetate [extracellular space] ⇌ 4-Hydroxyphenylacetate [periplasm]. 4-hydroxyphenylacetate transport via diffusion (extracellular to periplasm), encoded by WP_089200492.1.
- Oxalate [extracellular space] ⇌ Oxalate [periplasm]. Oxalate:Formate antiporter (extracellular to periplasm), encoded by WP_089201314.1.
- Protoheme [periplasm] → Protoheme [extracellular space]. Protoheme transport irreversible out via diffusion (periplasm to extracellular), no gene assigned.
- H+ [periplasm] + Salmochelin-S4-Fe-III [extracellular space] → H+ [cytosol] + Salmochelin-S4-Fe-III [periplasm]. Salmochelin S4 Fe III transport via ton system extracellular, no gene assigned.
- Toluene [extracellular space] ⇌ Toluene [periplasm]. Toluene  outer membrane porin transport, encoded by WP_089201314.1.

Genes: WP_089201314.1, WP_089200492.1